Lipoic acid metabolism - Pempheris klunzingeri
KEGG pathway pklu00785
Organism: Pempheris klunzingeri (Eukaryotes > Animals > Fishes > other Teleostei)
The steps and any description are KEGG's general ones. This genome's genes are matched to them by orthology.
Only part of this genome's gene assignments is listed here.
Class: Metabolism > Metabolism of cofactors and vitamins

[Pyruvate oxidation, pyruvate => acetyl-CoA (module M00307, complete in this genome)]
Step 1: Pyruvate + Thiamin diphosphate => 2-(alpha-Hydroxyethyl)thiamine diphosphate. Pyruvate + Thiamin diphosphate <=> 2-(alpha-Hydroxyethyl)thiamine diphosphate + CO2 (R00014, EC 1.2.4.1). Catalysed by pyruvate dehydrogenase E1 component subunit alpha: pdha1a (139212938), pdha1b (139220864); pyruvate dehydrogenase E1 component subunit beta: pdhb (139217128).
Step 2: 2-(alpha-Hydroxyethyl)thiamine diphosphate + Enzyme N6-(lipoyl)lysine <=> [Dihydrolipoyllysine-residue acetyltransferase] S-acetyldihydrolipoyllysine + Thiamin diphosphate (R03270, EC 1.2.4.1). Catalysed by pyruvate dehydrogenase E1 component subunit alpha: pdha1a, pdha1b; pyruvate dehydrogenase E1 component subunit beta: pdhb.
Step 3: [Dihydrolipoyllysine-residue acetyltransferase] S-acetyldihydrolipoyllysine => Acetyl-CoA + Enzyme N6-(dihydrolipoyl)lysine. Acetyl-CoA + Enzyme N6-(dihydrolipoyl)lysine <=> CoA + [Dihydrolipoyllysine-residue acetyltransferase] S-acetyldihydrolipoyllysine (R02569, EC 2.3.1.12). Catalysed by pyruvate dehydrogenase E2 component (dihydrolipoyllysine-residue acetyltransferase): dlat (139212847).
Alternative to steps 1-3: Pyruvate => Acetyl-CoA. Pyruvate + CoA + NAD+ <=> Acetyl-CoA + CO2 + NADH + H+ (R00209, EC 1.2.1.104). Catalysed by pyruvate dehydrogenase E1 component subunit alpha: pdha1a, pdha1b; pyruvate dehydrogenase E1 component subunit beta: pdhb; dihydrolipoyl dehydrogenase: dldh (139201743); pyruvate dehydrogenase E2 component (dihydrolipoyllysine-residue acetyltransferase): dlat.
Step 4: Enzyme N6-(dihydrolipoyl)lysine <=> Enzyme N6-(lipoyl)lysine. Enzyme N6-(dihydrolipoyl)lysine + NAD+ <=> Enzyme N6-(lipoyl)lysine + NADH + H+ (R07618, EC 1.8.1.4). Catalysed by dihydrolipoyl dehydrogenase: dldh.

[Lipoic acid biosynthesis, animals and bacteria, octanoyl-ACP => dihydrolipoyl-H => dihydrolipoyl-E2 (module M00883, complete in this genome)]
Step 1: Octanoyl-[acp] => [Glycine cleavage system H]-N6-octanoyl-L-lysine. Octanoyl-[acp] + Glycine cleavage system H <=> [Glycine cleavage system H]-N6-octanoyl-L-lysine + Acyl-carrier protein (R12428, EC 2.3.1.181). Catalysed by lipoyl(octanoyl) transferase 2: lipt2 (139199545).
Step 2: [Glycine cleavage system H]-N6-octanoyl-L-lysine => Dihydrolipoylprotein. [Glycine cleavage system H]-N6-octanoyl-L-lysine + [Fe-S] cluster scaffold protein carrying a [4Fe-4S]2+ cluster + 2 S-Adenosyl-L-methionine + 2 Reduced [2Fe-2S] ferredoxin + 8 H+ <=> Dihydrolipoylprotein + [Fe-S] cluster scaffold protein + 2 Hydrogen sulfide + 4 Fe2+ + 2 L-Methionine + 2 5'-Deoxyadenosine + 2 Oxidized [2Fe-2S] ferredoxin (R12424, EC 2.8.1.8). Catalysed by lipoyl synthase: lias (139225730).
Step 3: Dihydrolipoylprotein => Enzyme N6-(dihydrolipoyl)lysine. Dihydrolipoylprotein + Lipoyl-carrier protein E2 <=> Glycine cleavage system H + Enzyme N6-(dihydrolipoyl)lysine (R12432, EC 2.3.1.204). Catalysed by lipoyltransferase 1: lipt1 (139223874).

[Lipoic acid biosynthesis, plants and bacteria, octanoyl-ACP => dihydrolipoyl-E2/H (module M00881, partly present)]
Step 1: Octanoyl-[acp] => [Lipoyl-carrier protein E2]-N6-octanoyl-L-lysine. Octanoyl-[acp] + Lipoyl-carrier protein E2 <=> [Lipoyl-carrier protein E2]-N6-octanoyl-L-lysine + Acyl-carrier protein (R12427, EC 2.3.1.181). Catalysed by lipoyltransferase 1: lipt1.
Step 2: [Lipoyl-carrier protein E2]-N6-octanoyl-L-lysine => Enzyme N6-(dihydrolipoyl)lysine. [Lipoyl-carrier protein E2]-N6-octanoyl-L-lysine + [Fe-S] cluster scaffold protein carrying a [4Fe-4S]2+ cluster + 2 S-Adenosyl-L-methionine + 2 Reduced [2Fe-2S] ferredoxin + 8 H+ <=> Enzyme N6-(dihydrolipoyl)lysine + [Fe-S] cluster scaffold protein + 2 Hydrogen sulfide + 4 Fe2+ + 2 L-Methionine + 2 5'-Deoxyadenosine + 2 Oxidized [2Fe-2S] ferredoxin (R12423, EC 2.8.1.8). Catalysed by lipoyl synthase: lias.
Step 3: From the substrate of step 1: Octanoyl-[acp] => [Glycine cleavage system H]-N6-octanoyl-L-lysine. Reaction R12428 (lipt2), as in step 1 of module M00883.
Step 4: [Glycine cleavage system H]-N6-octanoyl-L-lysine => Dihydrolipoylprotein. Reaction R12424 (lias), as in step 2 of module M00883.

[Glycine cleavage system (module M00621, partly present)]
Step 1: Glycine + Lipoylprotein => [Protein]-S8-aminomethyldihydrolipoyllysine + CO2. Reaction R03425.
Step 2: [Protein]-S8-aminomethyldihydrolipoyllysine + Tetrahydrofolate <=> Dihydrolipoylprotein + 5,10-Methylenetetrahydrofolate + Ammonia (R04125, EC 2.1.2.10). Catalysed by glycine cleavage system T protein (aminomethyltransferase): amt (139209666).
Step 3: Dihydrolipoylprotein <=> Lipoylprotein. Dihydrolipoylprotein + NAD+ <=> Lipoylprotein + NADH + H+ (R03815, EC 1.8.1.4). Catalysed by dihydrolipoyl dehydrogenase: dldh.
Step 4: From the substrate of step 2: Glycine + Tetrahydrofolate => Ammonia + 5,10-Methylenetetrahydrofolate. Glycine + Tetrahydrofolate + NAD+ <=> 5,10-Methylenetetrahydrofolate + Ammonia + CO2 + NADH + H+ (R01221, EC 1.4.1.27). Catalysed by dihydrolipoyl dehydrogenase: dldh; glycine cleavage system T protein (aminomethyltransferase): amt; glycine cleavage system H protein: 139201554, gcshb (139202425).

[Further reactions]
Links Enzyme N6-(dihydrolipoyl)lysine + 2-Methylpropanoyl-CoA and [Dihydrolipoyllysine-residue (2-methylpropanoyl)transferase] S-(2-methylpropanoyl)dihydrolipoyllysine. 2-Methylpropanoyl-CoA + Enzyme N6-(dihydrolipoyl)lysine <=> CoA + [Dihydrolipoyllysine-residue (2-methylpropanoyl)transferase] S-(2-methylpropanoyl)dihydrolipoyllysine (R02662, EC 2.3.1.168). Catalysed by 2-oxoisovalerate dehydrogenase E2 component (dihydrolipoyl transacylase): dbt (139203157).
Links Enzyme N6-(dihydrolipoyl)lysine + (S)-2-Methylbutanoyl-CoA and [Dihydrolipoyllysine-residue (2-methylpropanoyl)transferase] S-(2-methylbutanoyl)dihydrolipoyllysine. (S)-2-Methylbutanoyl-CoA + Enzyme N6-(dihydrolipoyl)lysine <=> CoA + [Dihydrolipoyllysine-residue (2-methylpropanoyl)transferase] S-(2-methylbutanoyl)dihydrolipoyllysine (R03174, EC 2.3.1.168). Catalysed by 2-oxoisovalerate dehydrogenase E2 component (dihydrolipoyl transacylase): dbt.
Links Enzyme N6-(dihydrolipoyl)lysine + 3-Methylbutanoyl-CoA and [Dihydrolipoyllysine-residue (2-methylpropanoyl)transferase] S-(3-methylbutanoyl)dihydrolipoyllysine. 3-Methylbutanoyl-CoA + Enzyme N6-(dihydrolipoyl)lysine <=> CoA + [Dihydrolipoyllysine-residue (2-methylpropanoyl)transferase] S-(3-methylbutanoyl)dihydrolipoyllysine (R04097, EC 2.3.1.168). Catalysed by 2-oxoisovalerate dehydrogenase E2 component (dihydrolipoyl transacylase): dbt.
2-Oxoglutarate + Thiamin diphosphate => 3-Carboxy-1-hydroxypropyl-ThPP. 2-Oxoglutarate + Thiamin diphosphate <=> 3-Carboxy-1-hydroxypropyl-ThPP + CO2 (R00621, EC 1.2.4.2). Catalysed by 2-oxoglutarate dehydrogenase E1 component: ogdha (139203427), ogdhl (139210484), ogdhb (139218700).
3-Carboxy-1-hydroxypropyl-ThPP + Enzyme N6-(lipoyl)lysine <=> [Dihydrolipoyllysine-residue succinyltransferase] S-succinyldihydrolipoyllysine + Thiamin diphosphate (R03316, EC 1.2.4.2). Catalysed by 2-oxoglutarate dehydrogenase E1 component: ogdha, ogdhl, ogdhb.
Links Thiamin diphosphate + 3-Methyl-2-oxobutanoic acid and 2-Methyl-1-hydroxypropyl-ThPP. 3-Methyl-2-oxobutanoic acid + Thiamin diphosphate <=> 2-Methyl-1-hydroxypropyl-ThPP + CO2 (R07599, EC 1.2.4.4). Catalysed by 2-oxoisovalerate dehydrogenase E1 component subunit alpha: bckdha (139200568); 2-oxoisovalerate dehydrogenase E1 component subunit beta: bckdhb (139205125).
Links 2-Methyl-1-hydroxypropyl-ThPP + Enzyme N6-(lipoyl)lysine and Thiamin diphosphate + [Dihydrolipoyllysine-residue (2-methylpropanoyl)transferase] S-(2-methylpropanoyl)dihydrolipoyllysine. 2-Methyl-1-hydroxypropyl-ThPP + Enzyme N6-(lipoyl)lysine <=> [Dihydrolipoyllysine-residue (2-methylpropanoyl)transferase] S-(2-methylpropanoyl)dihydrolipoyllysine + Thiamin diphosphate (R07600, EC 1.2.4.4). Catalysed by 2-oxoisovalerate dehydrogenase E1 component subunit alpha: bckdha; 2-oxoisovalerate dehydrogenase E1 component subunit beta: bckdhb.
Links Thiamin diphosphate + 4-Methyl-2-oxopentanoate and 3-Methyl-1-hydroxybutyl-ThPP. 4-Methyl-2-oxopentanoate + Thiamin diphosphate <=> 3-Methyl-1-hydroxybutyl-ThPP + CO2 (R07601, EC 1.2.4.4). Catalysed by 2-oxoisovalerate dehydrogenase E1 component subunit alpha: bckdha; 2-oxoisovalerate dehydrogenase E1 component subunit beta: bckdhb.
Links 3-Methyl-1-hydroxybutyl-ThPP + Enzyme N6-(lipoyl)lysine and Thiamin diphosphate + [Dihydrolipoyllysine-residue (2-methylpropanoyl)transferase] S-(3-methylbutanoyl)dihydrolipoyllysine. 3-Methyl-1-hydroxybutyl-ThPP + Enzyme N6-(lipoyl)lysine <=> [Dihydrolipoyllysine-residue (2-methylpropanoyl)transferase] S-(3-methylbutanoyl)dihydrolipoyllysine + Thiamin diphosphate (R07602, EC 1.2.4.4). Catalysed by 2-oxoisovalerate dehydrogenase E1 component subunit alpha: bckdha; 2-oxoisovalerate dehydrogenase E1 component subunit beta: bckdhb.
Links Thiamin diphosphate + (S)-3-Methyl-2-oxopentanoic acid and 2-Methyl-1-hydroxybutyl-ThPP. (S)-3-Methyl-2-oxopentanoic acid + Thiamin diphosphate <=> 2-Methyl-1-hydroxybutyl-ThPP + CO2 (R07603, EC 1.2.4.4). Catalysed by 2-oxoisovalerate dehydrogenase E1 component subunit alpha: bckdha; 2-oxoisovalerate dehydrogenase E1 component subunit beta: bckdhb.
Links 2-Methyl-1-hydroxybutyl-ThPP + Enzyme N6-(lipoyl)lysine and Thiamin diphosphate + [Dihydrolipoyllysine-residue (2-methylpropanoyl)transferase] S-(2-methylbutanoyl)dihydrolipoyllysine. 2-Methyl-1-hydroxybutyl-ThPP + Enzyme N6-(lipoyl)lysine <=> [Dihydrolipoyllysine-residue (2-methylpropanoyl)transferase] S-(2-methylbutanoyl)dihydrolipoyllysine + Thiamin diphosphate (R07604, EC 1.2.4.4). Catalysed by 2-oxoisovalerate dehydrogenase E1 component subunit alpha: bckdha; 2-oxoisovalerate dehydrogenase E1 component subunit beta: bckdhb.
Thiamin diphosphate + 2-Oxoadipate => 4-Carboxy-1-hydroxybutyryl-ThPP. 2-Oxoadipate + Thiamin diphosphate <=> 4-Carboxy-1-hydroxybutyryl-ThPP + CO2 (R13166, EC 1.2.4.-). Catalysed by 2-oxoadipate dehydrogenase E1 component: dhtkd1 (139201582).
4-Carboxy-1-hydroxybutyryl-ThPP + Enzyme N6-(lipoyl)lysine <=> [Dihydrolipoyllysine-residue succinyltransferase] S-glutaryldihydrolipoyllysine + Thiamin diphosphate (R13167, EC 1.2.4.-). Catalysed by 2-oxoadipate dehydrogenase E1 component: dhtkd1.
[Dihydrolipoyllysine-residue succinyltransferase] S-glutaryldihydrolipoyllysine => Enzyme N6-(dihydrolipoyl)lysine + Glutaryl-CoA. Glutaryl-CoA + Enzyme N6-(dihydrolipoyl)lysine <=> CoA + [Dihydrolipoyllysine-residue succinyltransferase] S-glutaryldihydrolipoyllysine (R02571, EC 2.3.1.61). Catalysed by 2-oxoglutarate dehydrogenase E2 component (dihydrolipoamide succinyltransferase): dlst (139212070), 139218207.
[Dihydrolipoyllysine-residue succinyltransferase] S-succinyldihydrolipoyllysine => Succinyl-CoA + Enzyme N6-(dihydrolipoyl)lysine. Succinyl-CoA + Enzyme N6-(dihydrolipoyl)lysine <=> CoA + [Dihydrolipoyllysine-residue succinyltransferase] S-succinyldihydrolipoyllysine (R02570, EC 2.3.1.61). Catalysed by 2-oxoglutarate dehydrogenase E2 component (dihydrolipoamide succinyltransferase): dlst, 139218207.
Lipoyl-AMP => Enzyme N6-(lipoyl)lysine. Lipoyl-AMP + Lipoyl-carrier protein E2 <=> Enzyme N6-(lipoyl)lysine + AMP (R12450). Catalysed by lipoyltransferase 1: lipt1.

[Modules complete in this genome]
Pyruvate oxidation, pyruvate => acetyl-CoA (M00307)
Lipoic acid biosynthesis, eukaryotes, octanoyl-ACP => dihydrolipoyl-H (M00882)
Lipoic acid biosynthesis, animals and bacteria, octanoyl-ACP => dihydrolipoyl-H => dihydrolipoyl-E2 (M00883)
